Organism: Pediculus humanus corporis. Proteins placed by automatic annotation (unreviewed entries).

Sub-pathway: glutathione from L-cysteine and L-glutamate
Step 1 of 2: glutamate--cysteine ligase (EC 6.3.2.2). Genes: 8236661 (E0VFW3)
  L-cysteine + L-glutamate + ATP = gamma-L-glutamyl-L-cysteine + ADP + phosphate + H(+) [RHEA:13285]
Step 2 of 2: glutathione synthase (EC 6.3.2.3). Genes: 8240157 (E0VGR8)
  gamma-L-glutamyl-L-cysteine + glycine + ATP = glutathione + ADP + phosphate + H(+) [RHEA:13557]
  gamma-L-glutamyl-(2S)-2-aminobutanoate + glycine + ATP = ophthalmate + ADP + phosphate + H(+) [RHEA:72075]

Not placed at a step:
Other members. Genes: 8239632 (E0W2P2)

Pathway: glutathione biosynthesis (sulfur metabolism) in Pediculus humanus corporis.
